# Photosynthesis > photorespiration > aminotransferase activities

Organism: Cucumis sativus
Source: MapMan bin assignment (MapMan store resource 536)

Photosynthesis > photorespiration > aminotransferase activities > glutamate-glyoxylate transaminase (1):
csav3_2g024880

Photosynthesis > photorespiration > aminotransferase activities > serine-glyoxylate transaminase (2):
csav3_1g043170, csav3_6g039090

Identifier: 1.3.3
Parent bin: Photosynthesis > photorespiration
Child terms with annotated genes: Photosynthesis > photorespiration > aminotransferase activities > glutamate-glyoxylate transaminase (1); Photosynthesis > photorespiration > aminotransferase activities > serine-glyoxylate transaminase (2)
